MapMan bin: RNA biosynthesis > transcriptional regulation > Homeobox  transcription factor superfamily > transcription factor (WOX)
Species: Setaria italica
Database: MapMan bin assignment (PLAZA 5.0)
Identifier: 15.5.3.6
Parent bin: RNA biosynthesis > transcriptional regulation > Homeobox  transcription factor superfamily

Genes assigned to this bin (13):
- Seita.5G360500
- Seita.7G263200
- Seita.5G376400
- Seita.3G043800
- Seita.5G263100
- Seita.2G436700
- Seita.3G027800
- Seita.7G334400
- Seita.9G418900
- Seita.8G001300
- Seita.3G145800
- Seita.5G385900
- Seita.6G090700
